Tetrahydrobiopterin biosynthesis in Syncephalis pseudoplumigaleata

Class: Cofactor biosynthesis. Proteins placed by automatic annotation (unreviewed entries).

Sub-pathway: tetrahydrobiopterin from 7,8-dihydroneopterin triphosphate
Step 1 of 3: 6-pyruvoyltetrahydropterin synthase (EC 4.2.3.12). Genes: SYNPS1DRAFT_15046 (A0A4P9Z082)
  7,8-dihydroneopterin 3'-triphosphate = 6-pyruvoyl-5,6,7,8-tetrahydropterin + triphosphate + H(+) [RHEA:22048]
